Pathway: Phosphonate and phosphinate metabolism - Mycolicibacterium monacense
KEGG pathway mmon00440
Organism: Mycolicibacterium monacense (Prokaryotes > Bacteria > Actinomycetota > Mycolicibacterium)
Genes are placed on KEGG's reference pathway by orthology. The organism may not use every step.
Class: Metabolism > Metabolism of other amino acids

Reactions
- N-Monomethyl-2-aminoethylphosphonate => Phosphonoacetaldehyde. N-Monomethyl-2-aminoethylphosphonate + Oxygen + H2O <=> Phosphonoacetaldehyde + Methylamine + Hydrogen peroxide (R13384, EC 1.5.3.27). Catalysed by 2-(methylaminoethyl)phosphonate oxidase: EWR22_06830.
- 2-Aminoethylphosphonate => Phosphonoacetaldehyde. 2-Aminoethylphosphonate + Oxygen + H2O <=> Phosphonoacetaldehyde + Ammonia + Hydrogen peroxide (R13389, EC 1.5.3.27). Catalysed by 2-(methylaminoethyl)phosphonate oxidase: EWR22_06830.
